# RNA processing > organelle machinery > ribonuclease activities > exoribonuclease (ERIL)

Organism: Gossypium hirsutum
Source: MapMan bin assignment (PLAZA 5.0)

Genes assigned to this bin (3):
- Gohir.A01G060932
- Gohir.A01G060866
- Gohir.D01G047400

Identifier: 16.11.1.6
Parent bin: RNA processing > organelle machinery > ribonuclease activities
